Inositol phosphate metabolism in Escherichia marmotae
Subsystem of 1499973.35 (emmamglass/ProbioticsAndWomensHealth), a genome-scale metabolic model of Escherichia marmotae. It holds 6 reactions and 7 genes.
The model file names no subsystems; reactions are grouped by the subsystem or pathway that their identifiers have in BiGG, VMH, KEGG or MetaCyc, so a group may be only a fragment of its pathway.
Identifiers like ema:C1192_22835 are KEGG genes, often of other species, which seem to stand in for this genome's matching genes.

1. 1D-myo-Inositol 1-phosphate phosphohydrolase (rxn30897_c), EC 3.1.3.25
   Inositol 1-phosphate + H2O → L-Inositol + Phosphate  (cytosol)
   Genes: ema:C1192_22835

2. 1D-myo-Inositol 4-phosphate phosphohydrolase (rxn28169_c), EC 3.1.3.25
   Inositol 4-phosphate + H2O → Phosphate + L-Inositol  (cytosol)
   Genes: ema:C1192_22835

3. D-Chiro-Inositol:Nad+ Oxidoreductase (rxn16798_c), EC 1.1.1.18, 1.1.1.369
   (+)-chiro-inositol + NAD ⇌ (2R,3R,4S,5S,6R)-2,3,4,5,6-pentahydroxycyclohexanone + NADH + H+  (cytosol)
   Genes: phy:AJ81_08215

4. 2,4,6/3,5-pentahydroxycyclohexanone 2-isomerase (rxn16799_c), EC 5.3.99.-, 5.3.99.11
   (2R,3R,4S,5S,6R)-2,3,4,5,6-pentahydroxycyclohexanone ⇌ 2-Inosose  (cytosol)
   Genes: pdi:BDI_2741

5. scyllo-inositol:NADP+ oxidoreductase (rxn16801_c), EC 1.1.1.-, 1.1.1.371
   scyllo-Inositol + NADP ⇌ NADPH + H+ + 2-Inosose  (cytosol)
   Genes: eol:Emtol_3117 or pay:PAU_02122 or bcir:C2I06_20760

6. 6-Phytase (rxn32084_c), EC 3.1.3.26, 3.1.3.62
   Phytate + H2O ⇌ Inositol 1,2,3,5,6-pentakisphosphate + Phosphate  (cytosol)
   Genes: ema:C1192_07320

Genes: ema:C1192_22835, phy:AJ81_08215, pdi:BDI_2741, eol:Emtol_3117, pay:PAU_02122, bcir:C2I06_20760, ema:C1192_07320